Organism: Huiozyma naganishii CBS 8797. Proteins placed by automatic annotation (unreviewed entries).

Sub-pathway: UMP from uridine
Step 1 of 1: uridine/cytidine kinase (EC 2.7.1.48). Genes: KNAG0D00550 (KNAG_0D00550, J7RXJ4)
  cytidine + ATP = CMP + ADP + H(+) [RHEA:24674]
  uridine + ATP = UMP + ADP + H(+) [RHEA:16825]

Pathway: UMP biosynthesis via salvage pathway (pyrimidine metabolism) in Huiozyma naganishii CBS 8797.
